A KEGG organism pathway
Organism: Psychrobacter raelei (Prokaryotes > Bacteria > other Gammaproteobacteria > Psychrobacter)
The steps and any description are KEGG's general ones. This genome's genes are matched to them by orthology.
Only part of this genome's gene assignments is listed here.

## Genes
* secA (MN210_13920): preprotein translocase subunit SecA [K03070; EC 7.4.2.8]
* secB (MN210_05560): preprotein translocase subunit SecB [K03071]
* secE (MN210_14110): preprotein translocase subunit SecE [K03073]
* secF (MN210_06365): preprotein translocase subunit SecF [K03074]
* secG (MN210_01020): preprotein translocase subunit SecG [K03075]
* secY (MN210_02890): preprotein translocase subunit SecY [K03076]
* ffh (MN210_04105): signal recognition particle subunit SRP54 [K03106; EC 3.6.5.4]
* ftsY (MN210_06750): fused signal recognition particle receptor [K03110]
* tatA (MN210_15950): sec-independent protein translocase protein TatA [K03116]
* tatB (MN210_15955): sec-independent protein translocase protein TatB [K03117]
* tatC (MN210_15960): sec-independent protein translocase protein TatC [K03118]
* yajC (MN210_06380): preprotein translocase subunit YajC [K03210]
* yidC (MN210_16410): YidC/Oxa1 family membrane protein insertase [K03217]
* MN210_17900: outer membrane protein [K12340]

The pathway described above: Bacterial secretion system - Psychrobacter raelei
KEGG pathway prae03070
Class: Environmental Information Processing > Membrane transport

Gram-negative bacteria secrete a wide range of proteins whose functions include biogenesis of organelles, such as pilli and flagella, nutrient acquisition, virulence, and efflux of drugs and other toxins. Six distinct secretion systems have been shown to mediate protein export through the inner and outer membranes of Gram-negative bacteria. These pathways are highly conserved throughout the Gram-negative bacterial species. In Gram-positive bacteria, secreted proteins are commonly translocated across the single membrane by the Sec pathway or the two-arginine (Tat) pathway.
